Pathway: Glycerolipid metabolism - Pteropus vampyrus (large flying fox)
KEGG pathway pvp00561
Organism: Pteropus vampyrus (large flying fox) (Eukaryotes > Animals > Mammals > Chiroptera)
Genes are placed on KEGG's reference pathway by orthology. The organism may not use every step.
Class: Metabolism > Lipid metabolism

[Triacylglycerol biosynthesis (module M00089, complete in this genome)]
1) sn-Glycerol 3-phosphate => 1-Acyl-sn-glycerol 3-phosphate. sn-Glycerol 3-phosphate + Acyl-CoA <=> 1-Acyl-sn-glycerol 3-phosphate + CoA (R00851, EC 2.3.1.15). Catalysed by glycerol-3-phosphate O-acyltransferase 1/2: GPAM (105291485), GPAT2 (105306819); glycerol-3-phosphate O-acyltransferase 3/4: GPAT3 (105289591), GPAT4 (105300486).
2) 1-Acyl-sn-glycerol 3-phosphate => Phosphatidate. Phosphatidate + CoA <=> 1-Acyl-sn-glycerol 3-phosphate + Acyl-CoA (R02241, EC 2.3.1.51). Catalysed by lysophosphatidate acyltransferase: AGPAT2 (105298624), AGPAT1 (105305282); lysocardiolipin and lysophospholipid acyltransferase: 105299139; lysophospholipid acyltransferase 1/2: MBOAT1 (105293926), 105295454; lysophosphatidic acid acyltransferase / lysophosphatidylinositol acyltransferase: AGPAT3 (105303040), AGPAT4 (105305680); lysophosphatidiate acyltransferase: AGPAT5 (105305273).
3) Phosphatidate => 1,2-Diacyl-sn-glycerol. Phosphatidate + H2O <=> 1,2-Diacyl-sn-glycerol + Orthophosphate (R02239, EC 3.1.3.4). Catalysed by phospholipid phosphatase: PLPP3 (105298946), PLPP2 (105302255), PLPP1 (105305810); phosphatidate phosphatase LPIN: LPIN2 (105292299), LPIN1 (105295464), LPIN3 (105296504); diacylglycerol diphosphate phosphatase / phosphatidate phosphatase: PLPP4 (105291443), PLPP5 (105300259).
4) 1,2-Diacyl-sn-glycerol => Triacylglycerol. Triacylglycerol + CoA <=> 1,2-Diacyl-sn-glycerol + Acyl-CoA (R02251, EC 2.3.1.20). Catalysed by diacylglycerol O-acyltransferase 1: DGAT1 (105301966); diacylglycerol O-acyltransferase 2: DGAT2 (105297629); 2-acylglycerol O-acyltransferase 3: MOGAT3 (105299783).

[Acylglycerol degradation (module M00098, complete in this genome)]
1) Triacylglycerol => 1,2-Diacyl-sn-glycerol. Triacylglycerol + H2O <=> 1,2-Diacyl-sn-glycerol + Fatty acid (R02250, EC 3.1.1.3). Catalysed by bile salt-stimulated lipase: CEL (105298650); patatin-like phospholipase domain-containing protein 3: 105307461; pancreatic triacylglycerol lipase: 105291496; pancreatic lipase-related protein 2: 105291466; pancreatic lipase-related protein 3: PNLIPRP3 (105291467); patatin-like phospholipase domain-containing protein 2: PNPLA2 (105305945); hepatic triacylglycerol lipase: LIPC (105294281); endothelial lipase: LIPG (105292519).
2) 1,2-Diacyl-sn-glycerol => 1-Acylglycerol. 1,2-Diacyl-sn-glycerol + H2O <=> 1-Acylglycerol + Fatty acid (R02687, EC 3.1.1.3). Catalysed by bile salt-stimulated lipase: CEL; patatin-like phospholipase domain-containing protein 3: 105307461; pancreatic triacylglycerol lipase: 105291496; pancreatic lipase-related protein 2: 105291466; pancreatic lipase-related protein 3: PNLIPRP3; patatin-like phospholipase domain-containing protein 2: PNPLA2; hepatic triacylglycerol lipase: LIPC; endothelial lipase: LIPG.
3) 1-Acylglycerol => Glycerol. 1-Acylglycerol + H2O <=> Glycerol + Fatty acid (R01351, EC 3.1.1.23). Catalysed by acylglycerol lipase: MGLL (105302819); abhydrolase domain-containing protein 16A: ABHD16A (105305312).

[Further reactions]
Glycerol => sn-Glycerol 3-phosphate. ATP + Glycerol <=> ADP + sn-Glycerol 3-phosphate (R00847, EC 2.7.1.30). Catalysed by glycerol kinase: GK2 (105292383), GK (105309287).
1-Acylglycerol => 1-Acyl-sn-glycerol 3-phosphate. ATP + 1-Acylglycerol <=> ADP + 1-Acyl-sn-glycerol 3-phosphate (R02757, EC 2.7.1.94). Catalysed by acylglycerol kinase: AGK (105291658).
1-Acylglycerol => 1,2-Diacyl-sn-glycerol. Acyl-CoA + 1-Acylglycerol <=> CoA + 1,2-Diacyl-sn-glycerol (R03755, EC 2.3.1.22). Catalysed by 2-acylglycerol O-acyltransferase 3: MOGAT3; 2-acylglycerol O-acyltransferase 2: MOGAT2 (105297631); 2-acylglycerol O-acyltransferase 1: MOGAT1 (105291022); DGAT1/2-independent enzyme synthesizing storage lipids: TMEM68 (105291401).
1,2-Diacyl-sn-glycerol => Phosphatidate. ATP + 1,2-Diacyl-sn-glycerol <=> ADP + Phosphatidate (R02240, EC 2.7.1.107). Catalysed by diacylglycerol kinase (ATP): DGKZ (105290015), DGKI (105291671), DGKB (105295051), DGKE (105295420), DGKH (105298463), DGKQ (105301865), DGKA (105302603), DGKD (105306002), DGKG (105307815), DGKK (105309966).
Digalactosyl-diacylglycerol => 1,2-Diacyl-3-beta-D-galactosyl-sn-glycerol. Digalactosyl-diacylglycerol + H2O <=> 1,2-Diacyl-3-beta-D-galactosyl-sn-glycerol + D-Galactose (R04470, EC 3.2.1.22). Catalysed by alpha-galactosidase: GLA (105308056).
Triacylglycerol => Fatty acid + 1,2-Diacyl-sn-glycerol. Glycerol + Fatty acid <=> Triacylglycerol (R01350, EC 3.1.1.34). Catalysed by lipoprotein lipase: LPL (105296666).
1-Acylglycerol => 1,2-Diacyl-sn-glycerol. 2,3-Dehydroacyl-CoA + 1-Acylglycerol <=> CoA + 1,2-Diacyl-sn-glycerol (R03756, EC 2.3.1.22). Catalysed by 2-acylglycerol O-acyltransferase 3: MOGAT3; 2-acylglycerol O-acyltransferase 2: MOGAT2; 2-acylglycerol O-acyltransferase 1: MOGAT1; DGAT1/2-independent enzyme synthesizing storage lipids: TMEM68.
Glycerone => Glycerone phosphate. ATP + Glycerone <=> ADP + Glycerone phosphate (R01011, EC 2.7.1.29). Catalysed by triose/dihydroxyacetone kinase / FAD-AMP lyase (cyclizing): TKFC (105297774).
Glycerol <=> D-Glyceraldehyde. Glycerol + NAD+ <=> D-Glyceraldehyde + NADH + H+ (R01036, EC 1.1.1.21). Catalysed by aldehyde reductase: AKR1B1 (105291641).
D-Glyceraldehyde <=> D-Glycerate. D-Glyceraldehyde + NAD+ + H2O <=> D-Glycerate + NADH + H+ (R01752, EC 1.2.1.3). Catalysed by aldehyde dehydrogenase (NAD+): ALDH2 (105289228), ALDH3A2 (105291310), ALDH16A1 (105301744), 105310579; aldehyde dehydrogenase family 9 member A1: ALDH9A1 (105301520); aldehyde dehydrogenase family 7 member A1: ALDH7A1 (105290880).
D-Glycerate => 2-Phospho-D-glycerate. D-Glycerate + ATP <=> 2-Phospho-D-glycerate + ADP (R08572, EC 2.7.1.165). Catalysed by glycerate 2-kinase: GLYCTK (105300368).
Glycerol <=> D-Glyceraldehyde. Glycerol + NADP+ <=> D-Glyceraldehyde + NADPH + H+ (R01041, EC 1.1.1.2, 1.1.1.21). Catalysed by alcohol dehydrogenase (NADP+): AKR1A1 (105297132); aldehyde reductase: AKR1B1.

[Modules complete in this genome]
Acylglycerol degradation (M00098)
Triacylglycerol biosynthesis (M00089)
